KDO(2)-lipid A biosynthesis in Microbulbifer thermotolerans

Class: Glycolipid biosynthesis. Proteins placed by automatic annotation (unreviewed entries).

Sub-pathway: KDO(2)-lipid A from CMP-3-deoxy-D-manno-octulosonate and lipid IV(A)
Step 3 of 4: Kdo2-lipid IVA acyltransferase (EC 2.3.1.241). Genes: lpxL (A3224_12235, A0A143HPN4)
  an alpha-Kdo-(2->4)-alpha-Kdo-(2->6)-lipid IVA + a fatty acyl-[ACP] = an alpha-Kdo-(2->4)-alpha-Kdo-(2->6)-(acyl)-lipid IVA + holo-[ACP] [RHEA:69396]

Not placed at a step:
Other members. Genes: acpP (A3224_07775, A0A143HLX9)
